FoF1-type ATP synthase in Ferrimonas balearica DSM 9799

Genome GCF_000148645.1 (Gammaproteobacteria); 9 of 12 orthologous groups present.

- AtpA, FoF1-type ATP synthase, alpha subunit (COG0056; EC 7.1.2.2): FBAL_RS19335 (WP_013347286.1, 513 aa)
- AtpD, FoF1-type ATP synthase, beta subunit (COG0055; EC 7.1.2.2): FBAL_RS19325 (WP_013347284.1, 460 aa)
- AtpG, FoF1-type ATP synthase, gamma subunit (COG0224; EC 7.1.2.2): FBAL_RS19330 (WP_013347285.1, 287 aa)
- AtpH, FoF1-type ATP synthase, delta subunit (COG0712; EC 7.1.2.2): FBAL_RS19340 (WP_013347287.1, 177 aa)
- AtpC, FoF1-type ATP synthase, epsilon subunit (COG0355; EC 7.1.2.2): FBAL_RS19320 (WP_013347283.1, 141 aa)
- AtpB, FoF1-type ATP synthase, membrane subunit a (COG0356; EC 7.1.2.2): FBAL_RS19355 (WP_013347290.1, 273 aa)
- AtpF, FoF1-type ATP synthase, membrane subunit b or b' (COG0711; EC 7.1.2.2): FBAL_RS19345 (WP_013347288.1, 156 aa)
- AtpE, FoF1-type ATP synthase, membrane subunit c/Archaeal/vacuolar-type H+-ATPase, subunit K (COG0636; EC 7.1.2.2): FBAL_RS19350 (WP_083771263.1, 76 aa)
- AtpI, FoF1-type ATP synthase accessory protein AtpI (COG3312; EC 7.1.2.2): FBAL_RS19360 (WP_013347291.1, 126 aa)
Not found in this genome: AtpZ (COG5336), Atp1 (COG5756), AtpR (COG5757)
